EMBL GEMs Phormidesmis priestleyi ULC007: Transport, Outer Membrane
Organism: Phormidesmis priestleyi ULC007
8 reactions and 1 gene.
The model file names no subsystems; reactions are grouped by the subsystem or pathway that their identifiers have in BiGG, VMH, KEGG or MetaCyc, so a group may be only a fragment of its pathway.

1. 1,4-alpha-D-glucan transport via diffusion (extracellular to periplasm) irreversible (14GLUCANtexi), EC 2.4.1.161
   1,4-alpha-D-glucan [extracellular space] => 1,4-alpha-D-glucan [periplasm]

2. 3OXOADPt LPAREN ex RPAREN (3OXOADPt_ex)
   3-Oxoadipate [extracellular space] <=> 3-Oxoadipate [periplasm]

3. 4-Hydroxybenzoate transport (extracellular) (4HBZtex)
   4-Hydroxybenzoate [extracellular space] <=> 4-Hydroxybenzoate [periplasm]
   Genes: WP_073074376.1

4. Guanine transport via diffusion (extracellular to periplasm) (GUAtex)
   Guanine [extracellular space] <=> Guanine [periplasm]
   Genes: WP_073074376.1

5. Bicarbonate transport via diffusion (extracellular to periplasm) (HCO3tex)
   Bicarbonate [extracellular space] <=> Bicarbonate [periplasm]

6. Oxalate:Formate antiporter (extracellular to periplasm) (OXFOtex)
   Oxalate [extracellular space] <=> Oxalate [periplasm]
   Genes: WP_073074376.1

7. Salmochelin S4 Fe III transport via ton system extracellular (SALCHS4FEtonex)
   H+ [periplasm] + Salmochelin-S4-Fe-III [extracellular space] => H+ [cytosol] + Salmochelin-S4-Fe-III [periplasm]

8. Toluene  outer membrane porin transport (TOLtex)
   Toluene [extracellular space] <=> Toluene [periplasm]
   Genes: WP_073074376.1